Protein translocation > nucleus > nucleocytoplasmic transport > nuclear pore complex (NPC) > outer ring > scaffold nucleoporin (SEH1)
Vanilla planifolia, MapMan bin assignment (PLAZA 5.0)

Identifier: 23.5.1.1.1.7
Parent bin: Protein translocation > nucleus > nucleocytoplasmic transport > nuclear pore complex (NPC) > outer ring

Genes assigned to this bin (1):
- HPP92_004677
